# Protein modification > phosphorylation > TKL protein kinase superfamily > MLK protein kinase families > protein kinase (MLK-I)

Organism: Durio zibethinus
Source: MapMan bin assignment (PLAZA 5.0)

Genes assigned to this bin (2):
- Duzib205G0985
- Duzib133G1398

Identifier: 18.4.1.31.1
Parent bin: Protein modification > phosphorylation > TKL protein kinase superfamily > MLK protein kinase families
